# Pentose and glucuronate interconversions - Dendronephthya gigantea (soft corals)
KEGG pathway dgt00040
Organism: Dendronephthya gigantea (soft corals) (Eukaryotes > Animals > other Eumetazoa > Cnidarians)
The steps and any description are KEGG's general ones. This genome's genes are matched to them by orthology.
Class: Metabolism > Carbohydrate metabolism

Glucuronate pathway (uronate pathway) (module M00014, complete in this genome):
Step 1: UDP-glucose <=> UDP-glucuronate. UDP-glucose + H2O + 2 NAD+ <=> UDP-glucuronate + 2 NADH + 2 H+ (R00286, EC 1.1.1.22). Catalysed by UDPglucose 6-dehydrogenase: 114518035.
Step 2: UDP-glucuronate <=> beta-D-Glucuronoside. UDP-glucuronate + ROH <=> UDP + beta-D-Glucuronoside (R01383, EC 2.4.1.17). Catalysed by glucuronosyltransferase: 114520724, 114520725, 114520726, 114520727, 114520728, 114523554, 114537783, 114537784, 114537939, 114537940.
Step 3: beta-D-Glucuronoside => D-Glucuronate. H2O + beta-D-Glucuronoside <=> D-Glucuronate + Alcohol (R01478, EC 3.2.1.31). Catalysed by beta-glucuronidase: 114520435.
Step 4: D-Glucuronate <=> L-Gulonate. L-Gulonate + NADP+ <=> D-Glucuronate + NADPH + H+ (R01481, EC 1.1.1.2). Catalysed by alcohol dehydrogenase (NADP+): 114526247, 114539805.
Step 5: L-Gulonate <=> 3-Dehydro-L-gulonate. L-Gulonate + NAD+ <=> 3-Dehydro-L-gulonate + NADH + H+ (R02640, EC 1.1.1.45). Catalysed by L-gulonate 3-dehydrogenase: 114534577.
Step 6: 3-Dehydro-L-gulonate <=> L-Xylulose. Reaction R01905. No gene is listed for this step.
Step 7: L-Xylulose <=> Xylitol. Xylitol + NADP+ <=> L-Xylulose + NADPH + H+ (R01904, EC 1.1.1.10). Catalysed by L-xylulose reductase: 114519276, 114526231, 114526367.
Step 8: Xylitol <=> D-Xylulose. Xylitol + NAD+ <=> D-Xylulose + NADH + H+ (R01896, EC 1.1.1.14). Catalysed by L-iditol 2-dehydrogenase: 114534441, 114536256.
Step 9: D-Xylulose <=> D-Xylulose 5-phosphate. ATP + D-Xylulose <=> ADP + D-Xylulose 5-phosphate (R01639, EC 2.7.1.17). Catalysed by xylulokinase: 114517118, 114542610.

Further reactions:
D-Glucose 1-phosphate => UDP-glucose. UTP + D-Glucose 1-phosphate <=> Diphosphate + UDP-glucose (R00289, EC 2.7.7.9). Catalysed by UTP--glucose-1-phosphate uridylyltransferase: 114520031, 114542511.
D-Glucuronate <=> D-Glucuronate 1-phosphate. ATP + D-Glucuronate <=> ADP + D-Glucuronate 1-phosphate (R01476, EC 2.7.1.43). Catalysed by glucuronokinase: 114523348.
D-Xylose => D-Xylonolactone. D-Xylose + NADP+ <=> D-Xylonolactone + NADPH + H+ (R01430, EC 1.1.1.179). Catalysed by dihydrodiol dehydrogenase / D-xylose 1-dehydrogenase (NADP): 114517734.
D-Ribulose 5-phosphate <=> D-Xylulose 5-phosphate (R01529, EC 5.1.3.1). Catalysed by ribulose-phosphate 3-epimerase: 114518271.
D-Ribulose <=> D-Ribulose 5-phosphate. ATP + D-Ribulose <=> ADP + D-Ribulose 5-phosphate (R01526, EC 2.7.1.47). Catalysed by D-ribulokinase: 114535842, 114536310.
D-Ribitol 5-phosphate <=> CDP-ribitol. CTP + D-Ribitol 5-phosphate <=> Diphosphate + CDP-ribitol (R02921, EC 2.7.7.40). Catalysed by D-ribitol-5-phosphate cytidylyltransferase: 114516420.
D-Arabitol <=> D-Xylulose. D-Arabitol + NADP+ <=> D-Xylulose + NADPH + H+ (R07143, EC 1.1.1.287). Catalysed by D-arabinitol dehydrogenase (NADP+): 114536034.
D-Arabitol <=> D-Ribulose. D-Arabitol + NADP+ <=> D-Ribulose + NADPH + H+ (R07144, EC 1.1.1.287). Catalysed by D-arabinitol dehydrogenase (NADP+): 114536034.

Modules complete in this genome:
Glucuronate pathway (uronate pathway) (M00014)
